Organism: Geobacter pickeringii. Proteins placed by automatic annotation (unreviewed entries).

Sub-pathway: dimethylallyl diphosphate from (2E)-4-hydroxy-3-methylbutenyl diphosphate
Step 1 of 1: 4-hydroxy-3-methylbut-2-enyl diphosphate reductase (EC 1.17.7.4). Genes: ispH (GPICK_03740, A0A0B5B7P7)
  dimethylallyl diphosphate + 2 oxidized [2Fe-2S]-[ferredoxin] + H2O = (2E)-4-hydroxy-3-methylbut-2-enyl diphosphate + 2 reduced [2Fe-2S]-[ferredoxin] + 2 H(+) [RHEA:24825]
  isopentenyl diphosphate + 2 oxidized [2Fe-2S]-[ferredoxin] + H2O = (2E)-4-hydroxy-3-methylbut-2-enyl diphosphate + 2 reduced [2Fe-2S]-[ferredoxin] + 2 H(+) [RHEA:24488]

Pathway: dimethylallyl diphosphate biosynthesis (isoprenoid biosynthesis) in Geobacter pickeringii.
